# Folate biosynthesis - Sciurus vulgaris (Eurasian red squirrel)
KEGG pathway svul00790
Organism: Sciurus vulgaris (Eurasian red squirrel)
Projected from a reference pathway through KEGG orthologs, so not all of it need apply to this organism.
Only part of this genome's gene assignments is listed here.
Class: Metabolism > Metabolism of cofactors and vitamins

Reactions
* Dihydrofolate <=> Tetrahydrofolate. Tetrahydrofolate + NAD+ <=> Dihydrofolate + NADH + H+ (R00936, EC 1.5.1.3). Catalysed by dihydrofolate reductase: DHFR (306664592).
* Dihydrofolate <=> Tetrahydrofolate. Tetrahydrofolate + NADP+ <=> Dihydrofolate + NADPH + H+ (R00939, EC 1.5.1.3). Catalysed by dihydrofolate reductase: DHFR.
* 6-Pyruvoyltetrahydropterin => Tetrahydrobiopterin. Tetrahydrobiopterin + 2 NADP+ <=> 6-Pyruvoyltetrahydropterin + 2 NADPH + 2 H+ (R08208, EC 1.1.1.153). Catalysed by sepiapterin reductase: ACX6B4_006886 (306644454).
* Precursor Z => Molybdopterin. Precursor Z + 2 Thiocarboxy-[sulfur-carrier protein] <=> Molybdopterin + 2 Sulfur-carrier protein (R09395, EC 2.8.1.12). Catalysed by molybdopterin synthase catalytic subunit: MOCS2 (306663128).
* Dihydrofolate <=> Folate. Dihydrofolate + NAD+ <=> Folate + NADH + H+ (R02235, EC 1.5.1.3). Catalysed by dihydrofolate reductase: DHFR.
* Folate => Tetrahydrofolate. Tetrahydrofolate + 2 NAD+ <=> Folate + 2 NADH + 2 H+ (R00937, EC 1.5.1.3). Catalysed by dihydrofolate reductase: DHFR.
* Folate => Tetrahydrofolate. Tetrahydrofolate + 2 NADP+ <=> Folate + 2 NADPH + 2 H+ (R00940, EC 1.5.1.3). Catalysed by dihydrofolate reductase: DHFR.
* Dihydrofolate <=> Folate. Dihydrofolate + NADP+ <=> Folate + NADPH + H+ (R02236, EC 1.5.1.3). Catalysed by dihydrofolate reductase: DHFR.
* 6-Pyruvoyltetrahydropterin => 6-Lactoyl-5,6,7,8-tetrahydropterin. 6-Lactoyl-5,6,7,8-tetrahydropterin + NADP+ <=> 6-Pyruvoyltetrahydropterin + NADPH + H+ (R04285, EC 1.1.1.184, 1.1.1.21). Catalysed by aldehyde reductase: ACX6B4_003739 (306641307), AKR1B1 (306667517), AKR1B10 (306667518); carbonyl reductase 1: CBR1 (306670938).
* 6-Lactoyl-5,6,7,8-tetrahydropterin => Tetrahydrobiopterin. Tetrahydrobiopterin + NADP+ <=> 6-Lactoyl-5,6,7,8-tetrahydropterin + NADPH + H+ (R01813, EC 1.1.1.153). Catalysed by sepiapterin reductase: ACX6B4_006886.
* Dihydrobiopterin <=> Tetrahydrobiopterin. Dihydrobiopterin + NADH + H+ <=> Tetrahydrobiopterin + NAD+ (R01793, EC 1.5.1.34). Catalysed by dihydropteridine reductase: QDPR (306669904).
* Tetrahydrobiopterin => 4a-Hydroxytetrahydrobiopterin. L-Tyrosine + Tetrahydrobiopterin + Oxygen <=> 3,4-Dihydroxy-L-phenylalanine + 4a-Hydroxytetrahydrobiopterin (R07212, EC 1.14.16.2). Catalysed by tyrosine 3-monooxygenase: TH (306640230).
* Dihydrobiopterin <=> Tetrahydrobiopterin. Dihydrobiopterin + NADPH + H+ <=> Tetrahydrobiopterin + NADP+ (R01794, EC 1.5.1.34). Catalysed by dihydropteridine reductase: QDPR.
* 7,8-Dihydrobiopterin => Tetrahydrobiopterin. Tetrahydrobiopterin + NADP+ <=> 7,8-Dihydrobiopterin + NADPH + H+ (R11765, EC 1.5.1.3). Catalysed by dihydrofolate reductase: DHFR.
* Sepiapterin => 7,8-Dihydrobiopterin. 7,8-Dihydrobiopterin + NADP+ <=> Sepiapterin + NADPH + H+ (R02975, EC 1.1.1.153, 1.1.1.184). Catalysed by sepiapterin reductase: ACX6B4_006886; carbonyl reductase 1: CBR1.
* 6-Pyruvoyltetrahydropterin => 6-(1'-Hydroxy-2'-oxopropyl)-tetrahydropterin. 6-(1'-Hydroxy-2'-oxopropyl)-tetrahydropterin + NADP+ <=> 6-Pyruvoyltetrahydropterin + NADPH + H+ (R11763, EC 1.1.1.153). Catalysed by sepiapterin reductase: ACX6B4_006886.
* 6-(1'-Hydroxy-2'-oxopropyl)-tetrahydropterin => Tetrahydrobiopterin. Tetrahydrobiopterin + NADP+ <=> 6-(1'-Hydroxy-2'-oxopropyl)-tetrahydropterin + NADPH + H+ (R11764, EC 1.1.1.21). Catalysed by aldehyde reductase: ACX6B4_003739, AKR1B1, AKR1B10.
* Molybdoenzyme molybdenum cofactor => Thio-molybdenum cofactor. Molybdoenzyme molybdenum cofactor + L-Cysteine + Reduced acceptor + H+ <=> Thio-molybdenum cofactor + L-Alanine + H2O + Acceptor (R11583, EC 2.8.1.9). Catalysed by molybdenum cofactor sulfurtransferase: MOCOS (306643298).
* THF-polyglutamate => Tetrahydrofolate. THF-polyglutamate + (n-1) H2O <=> Tetrahydrofolate + (n-1) L-Glutamate (R04242, EC 3.4.19.9). Catalysed by gamma-glutamyl hydrolase: GGH (306637952).
